Na+-translocating Fd:NADH oxidoreductase in Tetragenococcus halophilus NBRC 12172

Genome GCF_000283615.1 (Bacilli); 2 of 6 orthologous groups present.

- RnfC, Na+-translocating ferredoxin:NAD+ oxidoreductase  RNF, RnfC subunit (COG4656; EC 7.2.1.2): TEH_RS03180 (WP_041591766.1, 442 aa)
- RnfD, Na+-translocating ferredoxin:NAD+ oxidoreductase  RNF, RnfD subunit (COG4658; EC 7.2.1.2): TEH_RS03185 (WP_014124055.1, 352 aa)
Not found in this genome: RnfA (COG4657), RnfB (COG2878), RnfE (COG4660), RnfG (COG4659)
